Organism: Humulus lupulus

Inferred computationally, by protein orthology, from the curated rice pathway; names of forms and residue numbers follow that pathway's proteins.

Steps, following the curated links (steps without a link are placed after those that make their inputs):

1. Allene-oxide cyclase
Reaction: 12,13(S)-epoxylinolenate => 12-oxo-cis-10,15-phytodienoate
Takes place in: cytosol
Enzyme or catalyst: Homologues of allene oxide cyclase 4 (LOC_OS03G32314.1), allene-oxide cyclase activity (EC 5.3.99.6)
Where:
  12,13(S)-epoxylinolenate = (9Z,13S,15Z)-12,13-epoxyoctadeca-9,11,15-trienoic acid
  12-oxo-cis-10,15-phytodienoate = (15Z)-12-oxophyto-10,15-dienoic acid
  Homologues of allene oxide cyclase 4 (LOC_OS03G32314.1) = any of HUMLU_hap_000109F_004.g4.t1, HUMLU_hap_002058F_003.g8.t1, HUMLU_hap_002058F_003.g11.t1
Followed by: step 2

2. 12-oxophytodienoate reductase
Reaction: NADPH + 12-oxo-cis-10,15-phytodienoate + H+ => NADP+ + 3-oxo-2-(cis-2'-pentenyl)-cyclopentane-1-octanoate
Takes place in: cytosol
Enzyme or catalyst: HUMLU_hap_003885F_001.g1.t1, 12-oxophytodienoate reductase activity (EC 1.3.1.42)
Where:
  3-oxo-2-(cis-2'-pentenyl)-cyclopentane-1-octanoate = 8-[(1R,2R)-3-oxo-2-{(Z)-pent-2-en-1-yl}cyclopentyl]octanoic acid

3. O2+linolenate->13-HPOT
Reaction: ALA + O2 => 13-HPOT
Takes place in: cytosol
Enzyme or catalyst: Linoleate 13S-lipoxygenase., linoleate 13S-lipoxygenase activity (EC 1.13.11.12)
Where:
  ALA = alpha-linolenic acid
  13-HPOT = (9Z,11E,13S,15Z)-13-hydroperoxyoctadeca-9,11,15-trienoic acid
  Linoleate 13S-lipoxygenase. = any of HUMLU_hap_002306F_002.g3.t1, Homologues of lipoxygenase protein (LOC_OS04G37430.1), HUMLU_hap_001768F_004.g2.t1, HUMLU_hap_000469F_007.g1.t1
  Homologues of lipoxygenase protein (LOC_OS04G37430.1) = any of HUMLU_hap_001768F_004.g3.t1, HUMLU_hap_008903F_001.g1.t1, HUMLU_hap_004254F_001.g1.t1, HUMLU_hap_005166F_003.g1.t1, HUMLU_hap_008903F_001.g2.t2

Members (12): HUMLU_hap_000109F_004.g4.t1, HUMLU_hap_000469F_007.g1.t1, HUMLU_hap_001768F_004.g2.t1, HUMLU_hap_001768F_004.g3.t1, HUMLU_hap_002058F_003.g11.t1, HUMLU_hap_002058F_003.g8.t1, HUMLU_hap_002306F_002.g3.t1, HUMLU_hap_003885F_001.g1.t1, HUMLU_hap_004254F_001.g1.t1, HUMLU_hap_005166F_003.g1.t1, HUMLU_hap_008903F_001.g1.t1, HUMLU_hap_008903F_001.g2.t2

These steps make up the pathway: Jasmonic acid biosynthesis
Plant Reactome R-HLH-1119332; GO: jasmonic acid biosynthetic process (GO:0009695)

Part of: Hormone signaling, transport, and metabolism